AGORA2 Staphylococcus aureus subsp aureus MSHR1132: Fatty acid oxidation
Organism: Staphylococcus aureus subsp aureus MSHR1132
9 reactions and 8 genes.

- Acetyl-CoA + Butanoyl-CoA <-> 3-Oxohexanoyl-CoA + CoA in the cytosol. acetyl-CoA C-acyltransferase (butanoyl-CoA) (r) (EC 2.3.1.16), encoded by (SAMSHR1132_RS02765 or SAMSHR1132_RS01000 or SAMSHR1132_RS01685) or (SAMSHR1132_RS01685 or SAMSHR1132_RS02765).
- Acetyl-CoA + Hexanoyl-CoA (n-C6:0CoA) <-> 3-Oxooctanoyl-CoA + CoA in the cytosol. acetyl-CoA C-acyltransferase (hexanoyl-CoA) (r) (EC 2.3.1.16), encoded by SAMSHR1132_RS01000 or SAMSHR1132_RS01685 or SAMSHR1132_RS02765.
- Acetyl-CoA + Octanoyl-CoA (n-C8:0CoA) <-> 3-Oxodecanoyl-CoA + CoA in the cytosol. acetyl-CoA C-acyltransferase (octanoyl-CoA) (r) (EC 2.3.1.16), encoded by SAMSHR1132_RS01000 or SAMSHR1132_RS01685 or SAMSHR1132_RS02765.
- Acetyl-CoA + Decanoyl-CoA (n-C10:0CoA) <-> 3-Oxododecanoyl-CoA + CoA in the cytosol. acetyl-CoA C-acyltransferase (decanoyl-CoA) (r) (EC 2.3.1.16), encoded by SAMSHR1132_RS01000 or SAMSHR1132_RS01685 or SAMSHR1132_RS02765.
- Acetyl-CoA + Dodecanoyl-CoA (n-C12:0CoA) <-> 3-Oxotetradecanoyl-CoA + CoA in the cytosol. acetyl-CoA C-acyltransferase (dodecanoyl-CoA) (r) (EC 2.3.1.16), encoded by SAMSHR1132_RS02765 or SAMSHR1132_RS01000 or SAMSHR1132_RS01685.
- Acetyl-CoA + Tetradecanoyl-CoA (n-C14:0CoA) <-> 3-oxopalmitoyl-CoA(4-) + CoA in the cytosol. acetyl-CoA C-acyltransferase (tetradecanoyl-CoA) (r) (EC 2.3.1.16), encoded by SAMSHR1132_RS02765 or SAMSHR1132_RS01000 or SAMSHR1132_RS01685.
- Acetyl-CoA + ATP + Bicarbonate -> ADP + H+ + Malonyl-CoA + phosphate in the cytosol. Acetyl Coenzyme A Carboxylase (EC 6.4.1.2), encoded by SAMSHR1132_RS07550 or SAMSHR1132_RS07555.
- acyl carrier protein + Malonyl-CoA <-> CoA + Malonyl-[acyl-carrier protein] in the cytosol. Malonyl Coenzyme A-Acp Transacylase (EC 2.3.1.85), encoded by fabD [SAMSHR1132_RS05610].
- acyl carrier protein + Acetyl-CoA <-> Acetyl-ACP + CoA in the cytosol. Acetyl Coenzyme A Acp Transacylase (EC 2.3.1.38), encoded by fabF [SAMSHR1132_RS04365] and SAMSHR1132_RS04360.